Purine metabolism - Pituophis catenifer annectens (San Diego gophersnake)
KEGG pathway pcae00230
Organism: Pituophis catenifer annectens (San Diego gophersnake) (Eukaryotes > Animals > Reptiles > Squamata)
Derived from the reference map by orthology, which does not show that the pathway is active here.
Class: Metabolism > Nucleotide metabolism

## De novo purine biosynthesis, PRPP + glutamine => IMP (module M00048, complete in this genome)
1) 5-Phospho-alpha-D-ribose 1-diphosphate + L-Glutamine => 5-Phosphoribosylamine. 5-Phosphoribosylamine + Diphosphate + L-Glutamate <=> L-Glutamine + 5-Phospho-alpha-D-ribose 1-diphosphate + H2O (R01072, EC 2.4.2.14). Catalysed by amidophosphoribosyltransferase: PPAT (139320472).
2) 5-Phosphoribosylamine => 5'-Phosphoribosylglycinamide. ATP + 5-Phosphoribosylamine + Glycine <=> ADP + Orthophosphate + 5'-Phosphoribosylglycinamide (R04144, EC 6.3.4.13). Catalysed by phosphoribosylamine--glycine ligase / phosphoribosylglycinamide formyltransferase / phosphoribosylformylglycinamidine cyclo-ligase: 139316786, GART (139317285).
3) 5'-Phosphoribosylglycinamide => 5'-Phosphoribosyl-N-formylglycinamide. 10-Formyltetrahydrofolate + 5'-Phosphoribosylglycinamide <=> Tetrahydrofolate + 5'-Phosphoribosyl-N-formylglycinamide (R04325, EC 2.1.2.2). Catalysed by phosphoribosylamine--glycine ligase / phosphoribosylglycinamide formyltransferase / phosphoribosylformylglycinamidine cyclo-ligase: 139316786, GART.
4) 5'-Phosphoribosyl-N-formylglycinamide => 2-(Formamido)-N1-(5'-phosphoribosyl)acetamidine. ATP + 5'-Phosphoribosyl-N-formylglycinamide + L-Glutamine + H2O <=> ADP + Orthophosphate + 2-(Formamido)-N1-(5'-phosphoribosyl)acetamidine + L-Glutamate (R04463, EC 6.3.5.3). Catalysed by phosphoribosylformylglycinamidine synthase: PFAS (139324979).
5) 2-(Formamido)-N1-(5'-phosphoribosyl)acetamidine => Aminoimidazole ribotide. ATP + 2-(Formamido)-N1-(5'-phosphoribosyl)acetamidine <=> ADP + Orthophosphate + Aminoimidazole ribotide (R04208, EC 6.3.3.1). Catalysed by phosphoribosylamine--glycine ligase / phosphoribosylglycinamide formyltransferase / phosphoribosylformylglycinamidine cyclo-ligase: 139316786, GART.
6) Aminoimidazole ribotide => 5-Carboxyamino-1-(5-phospho-D-ribosyl)imidazole. Reaction R07404. No gene is listed for this step.
7) 5-Carboxyamino-1-(5-phospho-D-ribosyl)imidazole <=> 1-(5-Phospho-D-ribosyl)-5-amino-4-imidazolecarboxylate. Reaction R07405. No gene is listed for this step.
- Alternative to steps 6-7: Aminoimidazole ribotide <=> 1-(5-Phospho-D-ribosyl)-5-amino-4-imidazolecarboxylate. 1-(5-Phospho-D-ribosyl)-5-amino-4-imidazolecarboxylate <=> Aminoimidazole ribotide + CO2 (R04209, EC 4.1.1.21). Catalysed by phosphoribosylaminoimidazole carboxylase / phosphoribosylaminoimidazole-succinocarboxamide synthase: PAICS (139320473).
8) 1-(5-Phospho-D-ribosyl)-5-amino-4-imidazolecarboxylate <=> 1-(5'-Phosphoribosyl)-5-amino-4-(N-succinocarboxamide)-imidazole. ATP + 1-(5-Phospho-D-ribosyl)-5-amino-4-imidazolecarboxylate + L-Aspartate <=> ADP + Orthophosphate + 1-(5'-Phosphoribosyl)-5-amino-4-(N-succinocarboxamide)-imidazole (R04591, EC 6.3.2.6). Catalysed by phosphoribosylaminoimidazole carboxylase / phosphoribosylaminoimidazole-succinocarboxamide synthase: PAICS.
9) 1-(5'-Phosphoribosyl)-5-amino-4-(N-succinocarboxamide)-imidazole <=> 1-(5'-Phosphoribosyl)-5-amino-4-imidazolecarboxamide. 1-(5'-Phosphoribosyl)-5-amino-4-(N-succinocarboxamide)-imidazole <=> Fumarate + 1-(5'-Phosphoribosyl)-5-amino-4-imidazolecarboxamide (R04559, EC 4.3.2.2). Catalysed by adenylosuccinate lyase: ADSL (139319947).
10) 1-(5'-Phosphoribosyl)-5-amino-4-imidazolecarboxamide => 1-(5'-Phosphoribosyl)-5-formamido-4-imidazolecarboxamide. 10-Formyltetrahydrofolate + 1-(5'-Phosphoribosyl)-5-amino-4-imidazolecarboxamide <=> Tetrahydrofolate + 1-(5'-Phosphoribosyl)-5-formamido-4-imidazolecarboxamide (R04560, EC 2.1.2.3). Catalysed by phosphoribosylaminoimidazolecarboxamide formyltransferase / IMP cyclohydrolase: ATIC (139309079).
11) 1-(5'-Phosphoribosyl)-5-formamido-4-imidazolecarboxamide <=> IMP. IMP + H2O <=> 1-(5'-Phosphoribosyl)-5-formamido-4-imidazolecarboxamide (R01127, EC 3.5.4.10). Catalysed by phosphoribosylaminoimidazolecarboxamide formyltransferase / IMP cyclohydrolase: ATIC.

## Adenine ribonucleotide biosynthesis, IMP => ADP,ATP (module M00049, complete in this genome)
1) IMP => N6-(1,2-Dicarboxyethyl)-AMP. GTP + IMP + L-Aspartate <=> GDP + Orthophosphate + N6-(1,2-Dicarboxyethyl)-AMP (R01135, EC 6.3.4.4). Catalysed by adenylosuccinate synthase: ADSS2 (139308736), ADSS1 (139315844), 139322462.
2) N6-(1,2-Dicarboxyethyl)-AMP => AMP. N6-(1,2-Dicarboxyethyl)-AMP <=> Fumarate + AMP (R01083, EC 4.3.2.2). Catalysed by adenylosuccinate lyase: ADSL.
3) AMP <=> ADP. ATP + AMP <=> 2 ADP (R00127, EC 2.7.4.3). Catalysed by adenylate kinase: AK7 (139308103), 139310298, AK5 (139313956), AK4 (139313987), 139319676, AK2 (139321030), AK1 (139325625), AK8 (139325744); adenylate kinase: AK6 (139311373); adenylate/nucleoside-diphosphate kinase: AK9 (139323885). Alternatively: Nucleoside triphosphate + AMP <=> NDP + ADP (R00333, EC 2.7.4.10). Catalysed by nucleoside-triphosphate--adenylate kinase: AK3 (139313179).
4) ADP <=> ATP. ATP + NDP <=> ADP + Nucleoside triphosphate (R00331, EC 2.7.4.6). Catalysed by nucleoside-diphosphate kinase: NME1 (139312655), NME7 (139316190), NME6 (139319945), NME3 (139325097), NME4 (139325308); adenylate/nucleoside-diphosphate kinase: AK9.

## Deoxyribonucleotide biosynthesis, ADP/GDP/CDP/UDP => dATP/dGTP/dCTP/dUTP (module M00053, complete in this genome)
1) ADP => dADP. dADP + Thioredoxin disulfide + H2O <=> Thioredoxin + ADP (R02017, EC 1.17.4.1). Catalysed by ribonucleoside-diphosphate reductase subunit M1: RRM1 (139317178); ribonucleoside-diphosphate reductase subunit M2: RRM2B (139314657), RRM2 (139325504).
2) dADP <=> dATP. ATP + dADP <=> ADP + dATP (R01137, EC 2.7.4.6). Catalysed by nucleoside-diphosphate kinase: NME1, NME7, NME6, NME3, NME4; adenylate/nucleoside-diphosphate kinase: AK9.
3) New starting compound: GDP => dGDP. dGDP + Thioredoxin disulfide + H2O <=> GDP + Thioredoxin (R02019, EC 1.17.4.1). Catalysed by ribonucleoside-diphosphate reductase subunit M1: RRM1; ribonucleoside-diphosphate reductase subunit M2: RRM2B, RRM2.
4) dGDP <=> dGTP. ATP + dGDP <=> ADP + dGTP (R01857, EC 2.7.4.6). Catalysed by nucleoside-diphosphate kinase: NME1, NME7, NME6, NME3, NME4; adenylate/nucleoside-diphosphate kinase: AK9.
5) New starting compound: CDP => dCDP. dCDP + Thioredoxin disulfide + H2O <=> Thioredoxin + CDP (R02024, EC 1.17.4.1). Catalysed by ribonucleoside-diphosphate reductase subunit M1: RRM1; ribonucleoside-diphosphate reductase subunit M2: RRM2B, RRM2.
6) dCDP => dCTP. ATP + dCDP <=> ADP + dCTP (R02326, EC 2.7.4.6). Catalysed by nucleoside-diphosphate kinase: NME1, NME7, NME6, NME3, NME4; adenylate/nucleoside-diphosphate kinase: AK9.
7) New starting compound: UDP => dUDP. dUDP + Thioredoxin disulfide + H2O <=> Thioredoxin + UDP (R02018, EC 1.17.4.1). Catalysed by ribonucleoside-diphosphate reductase subunit M1: RRM1; ribonucleoside-diphosphate reductase subunit M2: RRM2B, RRM2.
8) dUDP => dUTP. ATP + dUDP <=> ADP + dUTP (R02331, EC 2.7.4.6). Catalysed by nucleoside-diphosphate kinase: NME1, NME7, NME6, NME3, NME4; adenylate/nucleoside-diphosphate kinase: AK9.

## Adenine ribonucleotide degradation, AMP => Urate (module M00958, partly present)
1) AMP => IMP. AMP + H2O <=> IMP + Ammonia (R00181, EC 3.5.4.6). Catalysed by AMP deaminase: AMPD3 (139309831), AMPD1 (139314277), AMPD2 (139315286).
2) IMP => Inosine. IMP + H2O <=> Inosine + Orthophosphate (R01126, EC 3.1.3.5). Catalysed by 5'-nucleotidase: NT5C1B (139308972), 139310833, NT5C (139312637), NT5C2 (139318323), NT5C1A (139321228), NT5M (139325135); 5'-nucleotidase: NT5E (139324475).
3) From the substrate of step 1: AMP => Adenosine. AMP + H2O <=> Adenosine + Orthophosphate (R00183, EC 3.1.3.5). Catalysed by 5'-nucleotidase: NT5C1B, 139310833, NT5C, NT5C2, NT5C1A, NT5M; 5'-nucleotidase: NT5E.
4) Adenosine => Inosine. Adenosine + H2O <=> Inosine + Ammonia (R01560, EC 3.5.4.4). Catalysed by adenosine deaminase: ADA (139315096); adenosine deaminase CECR1: ADA2 (139319202).
5) Inosine <=> Hypoxanthine. Reaction R01863. No gene is listed for this step.
6) Hypoxanthine => Xanthine. Hypoxanthine + NAD+ + H2O <=> Xanthine + NADH + H+ (R01768, EC 1.17.1.4). Catalysed by xanthine dehydrogenase/oxidase: XDH (139308686). Alternatively: Hypoxanthine + Oxygen + H2O <=> Xanthine + Hydrogen peroxide (R01769, EC 1.17.3.2). Catalysed by xanthine dehydrogenase/oxidase: XDH.
7) Xanthine => Urate. Xanthine + NAD+ + H2O <=> Urate + NADH + H+ (R02103, EC 1.17.1.4). Catalysed by xanthine dehydrogenase/oxidase: XDH. Alternatively: Xanthine + H2O + Oxygen <=> Urate + Hydrogen peroxide (R02107, EC 1.17.3.2). Catalysed by xanthine dehydrogenase/oxidase: XDH.

## Guanine ribonucleotide biosynthesis, IMP => GDP,GTP (module M00050, partly present)
1) IMP => Xanthosine 5'-phosphate. IMP + NAD+ + H2O <=> Xanthosine 5'-phosphate + NADH + H+ (R01130, EC 1.1.1.205). Catalysed by IMP dehydrogenase: IMPDH2 (139312202), IMPDH1 (139319103).
2) Xanthosine 5'-phosphate => GMP. ATP + Xanthosine 5'-phosphate + Ammonia <=> AMP + Diphosphate + GMP (R01230, EC 6.3.5.2). Catalysed by GMP synthase (glutamine-hydrolysing): GMPS (139318023). Alternatively: ATP + Xanthosine 5'-phosphate + L-Glutamine + H2O <=> AMP + Diphosphate + GMP + L-Glutamate (R01231, EC 6.3.5.2). Catalysed by GMP synthase (glutamine-hydrolysing): GMPS.
3) GMP <=> GDP. Reaction R00332. No gene is listed for this step.
4) GDP <=> GTP. ATP + GDP <=> ADP + GTP (R00330, EC 2.7.4.6). Catalysed by nucleoside-diphosphate kinase: NME1, NME7, NME6, NME3, NME4; adenylate/nucleoside-diphosphate kinase: AK9.

## Guanine ribonucleotide degradation, GMP => Urate (module M00959, partly present)
1) GMP => Guanosine. GMP + H2O <=> Guanosine + Orthophosphate (R01227, EC 3.1.3.5). Catalysed by 5'-nucleotidase: NT5C1B, 139310833, NT5C, NT5C2, NT5C1A, NT5M; 5'-nucleotidase: NT5E.
2) Guanosine <=> Guanine. Reaction R02147. No gene is listed for this step.
3) Guanine => Xanthine. Guanine + H2O <=> Xanthine + Ammonia (R01676, EC 3.5.4.3). Catalysed by guanine deaminase: GDA (139311215).
4) Xanthine => Urate. Reaction R02103 (XDH), as in step 7 of module M00958. Alternatively: Reaction R02107 (XDH), as in step 7 of module M00958.

## Further reactions
- Urate => 5-Hydroxyisourate. Urate + Oxygen + H2O <=> 5-Hydroxyisourate + Hydrogen peroxide (R02106, EC 1.7.3.3). Catalysed by urate oxidase: 139315053.
- D-Ribose 5-phosphate => 5-Phospho-alpha-D-ribose 1-diphosphate. ATP + D-Ribose 5-phosphate <=> AMP + 5-Phospho-alpha-D-ribose 1-diphosphate (R01049, EC 2.7.6.1). Catalysed by ribose-phosphate pyrophosphokinase: PRPS2 (139316681), PRPS1 (139322565).
- 1-(5'-Phosphoribosyl)-5-amino-4-imidazolecarboxamide <=> 5-Amino-4-imidazolecarboxyamide. 1-(5'-Phosphoribosyl)-5-amino-4-imidazolecarboxamide + Diphosphate <=> 5-Amino-4-imidazolecarboxyamide + 5-Phospho-alpha-D-ribose 1-diphosphate (R04378, EC 2.4.2.7). Catalysed by adenine phosphoribosyltransferase: APRT (139323652).
- Hypoxanthine => IMP. IMP + Diphosphate <=> Hypoxanthine + 5-Phospho-alpha-D-ribose 1-diphosphate (R01132, EC 2.4.2.8). Catalysed by hypoxanthine phosphoribosyltransferase: HPRT1 (139322665).
- Deoxyadenosine => dAMP. ATP + Deoxyadenosine <=> ADP + dAMP (R02089, EC 2.7.1.76). Catalysed by deoxycitidine/deoxyadenosine/deoxyguanosine kinase: DCK (139320736).
- dAMP <=> dADP. ATP + dAMP <=> ADP + dADP (R01547, EC 2.7.4.3). Catalysed by adenylate kinase: AK7, 139310298, AK5, AK4, 139319676, AK2, AK1, AK8; adenylate kinase: AK6; adenylate/nucleoside-diphosphate kinase: AK9.
- dAMP <=> Deoxyadenosine. dAMP + H2O <=> Deoxyadenosine + Orthophosphate (R02088, EC 3.1.3.5, 3.1.3.89). Catalysed by 5'-nucleotidase: NT5C1B, 139310833, NT5C, NT5C2, NT5C1A, NT5M; 5'-deoxynucleotidase: HDDC2 (139308842); 5'-nucleotidase: NT5E.
- Deoxyadenosine => Deoxyinosine. Deoxyadenosine + H2O <=> Deoxyinosine + Ammonia (R02556, EC 3.5.4.4). Catalysed by adenosine deaminase: ADA; adenosine deaminase CECR1: ADA2.
- Adenine => 8-Hydroxyadenine. Adenine + NAD+ + H2O <=> 8-Hydroxyadenine + NADH + H+ (R12987, EC 1.17.1.4). Catalysed by xanthine dehydrogenase/oxidase: XDH.
- 8-Hydroxyadenine => 2,8-Dihydroxyadenine. 8-Hydroxyadenine + NAD+ + H2O <=> 2,8-Dihydroxyadenine + NADH + H+ (R12988, EC 1.17.1.4). Catalysed by xanthine dehydrogenase/oxidase: XDH.
- 8-Hydroxyadenine => 2,8-Dihydroxyadenine. 8-Hydroxyadenine + H2O + Oxygen <=> 2,8-Dihydroxyadenine + Hydrogen peroxide (R12990, EC 1.17.3.2). Catalysed by xanthine dehydrogenase/oxidase: XDH.
- Adenine => 8-Hydroxyadenine. Adenine + H2O + Oxygen <=> 8-Hydroxyadenine + Hydrogen peroxide (R12989, EC 1.17.3.2). Catalysed by xanthine dehydrogenase/oxidase: XDH.
- AMP <=> Adenine. AMP + Diphosphate <=> Adenine + 5-Phospho-alpha-D-ribose 1-diphosphate (R00190, EC 2.4.2.7). Catalysed by adenine phosphoribosyltransferase: APRT.
- Adenosine <=> AMP. ATP + Adenosine <=> ADP + AMP (R00185, EC 2.7.1.20). Catalysed by adenosine kinase: ADK (139318131), 139326284.
- Xanthine => Xanthosine 5'-phosphate. Xanthosine 5'-phosphate + Diphosphate <=> Xanthine + 5-Phospho-alpha-D-ribose 1-diphosphate (R02142, EC 2.4.2.8). Catalysed by hypoxanthine phosphoribosyltransferase: HPRT1.
- Xanthosine 5'-phosphate => Xanthosine. Xanthosine 5'-phosphate + H2O <=> Xanthosine + Orthophosphate (R02719, EC 3.1.3.5). Catalysed by 5'-nucleotidase: NT5C1B, 139310833, NT5C, NT5C2, NT5C1A, NT5M; 5'-nucleotidase: NT5E.
- ADP => AMP. ADP + H2O <=> AMP + Orthophosphate (R00122, EC 3.6.1.5). Catalysed by apyrase: ENTPD1 (139317996).
- P1,P4-Bis(5'-adenosyl)tetraphosphate => ATP. P1,P4-Bis(5'-adenosyl)tetraphosphate + H2O <=> ATP + AMP (R00184, EC 3.6.1.17). Catalysed by bis(5'-nucleosidyl)-tetraphosphatase: NUDT2 (139313386).
- ATP => ADP. ATP + H2O <=> ADP + Orthophosphate (R00086, EC 3.6.1.15, 3.6.1.5, 3.6.1.-). Catalysed by adenosinetriphosphatase: ENTPD2 (139325573); apyrase: ENTPD1; nucleoside-triphosphatase: NTPCR (139321918).
- ATP => 3',5'-Cyclic AMP. ATP <=> 3',5'-Cyclic AMP + Diphosphate (R00089, EC 4.6.1.1). Catalysed by adenylate cyclase 2: ADCY2 (139313689); adenylate cyclase 3: ADCY3 (139308586); adenylate cyclase 5: ADCY5 (139327288); adenylate cyclase 6: ADCY6 (139312783); adenylate cyclase 7: ADCY7 (139323343); adenylate cyclase 8: ADCY8 (139315622); adenylate cyclase 9: ADCY9 (139325331).
- 3',5'-Cyclic AMP => AMP. 3',5'-Cyclic AMP + H2O <=> AMP (R00191, EC 3.1.4.17, 3.1.4.53). Catalysed by cAMP-specific phosphodiesterase 4: PDE4C (139308257), PDE4A (139310943), PDE4D (139313314), PDE4B (139313982); cGMP-inhibited 3',5'-cyclic phosphodiesterase B: PDE3B (139327593); dual 3',5'-cyclic-AMP and -GMP phosphodiesterase 11: PDE11A (139327161); calcium/calmodulin-dependent 3',5'-cyclic nucleotide phosphodiesterase: PDE1B (139310774), PDE1A (139318957); cGMP-dependent 3',5'-cyclic phosphodiesterase: PDE2A (139316361); high affinity cAMP-specific 3',5'-cyclic phosphodiesterase 7: PDE7A (139315784), PDE7B (139323125); high affinity cAMP-specific and IBMX-insensitive 3',5'-cyclic phosphodiesterase 8: PDE8B (139313292), PDE8A (139324211); cAMP and cAMP-inhibited cGMP 3',5'-cyclic phosphodiesterase 10: PDE10A (139322323); cGMP-inhibited 3',5'-cyclic phosphodiesterase A: PDE3A (139319409).
- GMP => IMP. IMP + Ammonia + NADP+ <=> GMP + NADPH + H+ (R01134, EC 1.7.1.7). Catalysed by GMP reductase: GMPR (139314795), GMPR2 (139324260).
- Guanine => GMP. GMP + Diphosphate <=> Guanine + 5-Phospho-alpha-D-ribose 1-diphosphate (R01229, EC 2.4.2.8). Catalysed by hypoxanthine phosphoribosyltransferase: HPRT1.
- GDP => GMP. GDP + H2O <=> GMP + Orthophosphate (R00328, EC 3.6.1.5, 3.6.1.6). Catalysed by apyrase: ENTPD1; ectonucleoside triphosphate diphosphohydrolase 5/6: ENTPD5 (139314804), ENTPD6 (139319799); soluble calcium-activated nucleotidase 1: CANT1 (139310520); ectonucleoside triphosphate diphosphohydrolase 4: ENTPD4 (139323179).
- dGTP => dGMP. dGTP + H2O <=> dGMP + Diphosphate (R01855, EC 3.6.1.-). Catalysed by XTP/dITP diphosphohydrolase: ITPA (139313758).
- dGMP <=> Deoxyguanosine. dGMP + H2O <=> Deoxyguanosine + Orthophosphate (R01968, EC 3.1.3.5, 3.1.3.89). Catalysed by 5'-nucleotidase: NT5C1B, 139310833, NT5C, NT5C2, NT5C1A, NT5M; 5'-deoxynucleotidase: HDDC2; 5'-nucleotidase: NT5E.
- Deoxyguanosine <=> dGMP. ATP + Deoxyguanosine <=> ADP + dGMP (R01967, EC 2.7.1.113). Catalysed by deoxycitidine/deoxyadenosine/deoxyguanosine kinase: DCK.
- N6-Succino-2-amino-2'-deoxyadenylate => dZMP. N6-Succino-2-amino-2'-deoxyadenylate <=> dZMP + Fumarate (R12851, EC 4.3.2.2). Catalysed by adenylosuccinate lyase: ADSL.
- dZDP => dZTP. dZDP + ATP <=> dZTP + ADP (R12853, EC 2.7.4.6). Catalysed by nucleoside-diphosphate kinase: NME1, NME7, NME6, NME3, NME4.
- GTP => GDP. GTP + H2O <=> GDP + Orthophosphate (R00335, EC 3.6.1.5). Catalysed by apyrase: ENTPD1.
- Guanosine 3'-diphosphate 5'-triphosphate <=> Guanosine 3',5'-bis(diphosphate). Guanosine 3'-diphosphate 5'-triphosphate + H2O <=> Guanosine 3',5'-bis(diphosphate) + Orthophosphate (R03409, EC 3.6.1.11). Catalysed by exopolyphosphatase: PRUNE1 (139321721).
- GTP => 3',5'-Cyclic GMP. GTP <=> 3',5'-Cyclic GMP + Diphosphate (R00434, EC 4.6.1.1, 4.6.1.2). Catalysed by adenylate cyclase 2: ADCY2; adenylate cyclase 3: ADCY3; adenylate cyclase 5: ADCY5; adenylate cyclase 6: ADCY6; adenylate cyclase 7: ADCY7; adenylate cyclase 8: ADCY8; adenylate cyclase 9: ADCY9; guanylate cyclase soluble subunit alpha: GUCY1A2 (139317041), GUCY1A1 (139320198); guanylate cyclase soluble subunit beta: 139318685, GUCY1B1 (139320080); heat-stable enterotoxin receptor: GUCY2C (139319369); guanylate cyclase 2D/E: GUCY2D (139324595); guanylate cyclase 2F: 139316837; atrial natriuretic peptide receptor 1: NPR1 (139321638); atrial natriuretic peptide receptor 2: 139310338, NPR2 (139313401); guanylate cyclase 2G: 139318700.
- 3',5'-Cyclic GMP => GMP. 3',5'-Cyclic GMP + H2O <=> GMP (R01234, EC 3.1.4.17, 3.1.4.35). Catalysed by cGMP-inhibited 3',5'-cyclic phosphodiesterase B: PDE3B; dual 3',5'-cyclic-AMP and -GMP phosphodiesterase 11: PDE11A; calcium/calmodulin-dependent 3',5'-cyclic nucleotide phosphodiesterase: PDE1B, PDE1A; rod cGMP-specific 3',5'-cyclic phosphodiesterase subunit beta: PDE6B (139311108); cone cGMP-specific 3',5'-cyclic phosphodiesterase subunit alpha': PDE6C (139317837); retinal cone rhodopsin-sensitive cGMP 3',5'-cyclic phosphodiesterase subunit gamma: PDE6H (139319525); high affinity cGMP-specific 3',5'-cyclic phosphodiesterase 9: PDE9A (139316655); cGMP-specific 3',5'-cyclic phosphodiesterase: PDE5A (139320027); cGMP-dependent 3',5'-cyclic phosphodiesterase: PDE2A; cAMP and cAMP-inhibited cGMP 3',5'-cyclic phosphodiesterase 10: PDE10A; cGMP-inhibited 3',5'-cyclic phosphodiesterase A: PDE3A.
- GTP => P1,P4-Bis(5'-guanosyl) tetraphosphate. P1,P4-Bis(5'-guanosyl) tetraphosphate + H2O <=> GTP + GMP (R01232, EC 3.6.1.17). Catalysed by bis(5'-nucleosidyl)-tetraphosphatase: NUDT2.
- P1,P3-Bis(5'-adenosyl) triphosphate => ADP. P1,P3-Bis(5'-adenosyl) triphosphate + H2O <=> ADP + AMP (R00187, EC 3.6.1.29). Catalysed by bis(5'-adenosyl)-triphosphatase: FHIT (139309454); ectonucleotide pyrophosphatase/phosphodiesterase family member 4: 139309052.
- ITP => IDP. ITP + H2O <=> IDP + Orthophosphate (R00719, EC 3.6.1.5). Catalysed by apyrase: ENTPD1.
- IDP <=> ITP. ATP + IDP <=> ADP + ITP (R00722, EC 2.7.4.6). Catalysed by nucleoside-diphosphate kinase: NME1, NME7, NME6, NME3, NME4; adenylate/nucleoside-diphosphate kinase: AK9.
- ITP => IMP. ITP + H2O <=> IMP + Diphosphate (R00720, EC 3.6.1.66). Catalysed by XTP/dITP diphosphohydrolase: ITPA.
- IDP => IMP. IDP + H2O <=> IMP + Orthophosphate (R00961, EC 3.6.1.5, 3.6.1.6, 3.6.1.64). Catalysed by apyrase: ENTPD1; ectonucleoside triphosphate diphosphohydrolase 5/6: ENTPD5, ENTPD6; soluble calcium-activated nucleotidase 1: CANT1; ectonucleoside triphosphate diphosphohydrolase 4: ENTPD4; U8 snoRNA-decapping enzyme: NUDT16 (139310912).
- ADP-ribose => D-Ribose 5-phosphate. ADP-ribose + H2O <=> AMP + D-Ribose 5-phosphate (R01054, EC 3.6.1.13, 3.6.1.53). Catalysed by manganese-dependent ADP-ribose/CDP-alcohol diphosphatase: ADPRM (139312582); ADP-ribose diphosphatase: NUDT9 (139320235).
- alpha-D-Ribose 1-phosphate <=> D-Ribose 5-phosphate (R01057, EC 5.4.2.2, 5.4.2.7). Catalysed by phosphoglucomutase: PGM1 (139315200); phosphoglucomutase / phosphopentomutase: PGM2 (139320764).
- P1,P4-Bis(5'-xanthosyl) tetraphosphate => XTP. P1,P4-Bis(5'-xanthosyl) tetraphosphate + H2O <=> XTP + Xanthosine 5'-phosphate (R02805, EC 3.6.1.17). Catalysed by bis(5'-nucleosidyl)-tetraphosphatase: NUDT2.
- XTP => Xanthosine 5'-phosphate. XTP + H2O <=> Xanthosine 5'-phosphate + Diphosphate (R02720, EC 3.6.1.66). Catalysed by XTP/dITP diphosphohydrolase: ITPA.
- dIDP <=> dITP. ATP + dIDP <=> ADP + dITP (R03530, EC 2.7.4.6). Catalysed by nucleoside-diphosphate kinase: NME1, NME7, NME6, NME3, NME4; adenylate/nucleoside-diphosphate kinase: AK9.
- dITP => 2'-Deoxyinosine 5'-phosphate. dITP + H2O <=> 2'-Deoxyinosine 5'-phosphate + Diphosphate (R03531, EC 3.6.1.66). Catalysed by XTP/dITP diphosphohydrolase: ITPA.
- dIDP => 2'-Deoxyinosine 5'-phosphate. dIDP + H2O <=> 2'-Deoxyinosine 5'-phosphate + Orthophosphate (R10235, EC 3.6.1.64). Catalysed by U8 snoRNA-decapping enzyme: NUDT16.
- Sulfate => Adenylyl sulfate. ATP + Sulfate <=> Diphosphate + Adenylyl sulfate (R00529, EC 2.7.7.4). Catalysed by 3'-phosphoadenosine 5'-phosphosulfate synthase: PAPSS2 (139317855), PAPSS1 (139320061).
- Adenylyl sulfate => 3'-Phosphoadenylyl sulfate. ATP + Adenylyl sulfate <=> ADP + 3'-Phosphoadenylyl sulfate (R00509, EC 2.7.1.25). Catalysed by 3'-phosphoadenosine 5'-phosphosulfate synthase: PAPSS2, PAPSS1.

## Modules complete in this genome
- De novo purine biosynthesis, PRPP + glutamine => IMP (M00048)
- Adenine ribonucleotide biosynthesis, IMP => ADP,ATP (M00049)
- Deoxyribonucleotide biosynthesis, ADP/GDP/CDP/UDP => dATP/dGTP/dCTP/dUTP (M00053)
- PRPP biosynthesis, ribose-5P => PRPP (M00005)
